Proline biosynthesis in Tolumonas auensis DSM 9187

Genome GCF_000023065.1 (Gammaproteobacteria); 3 of 4 orthologous groups present.

- ProB, Glutamate 5-kinase (COG0263; EC 2.7.2.11): TOLA_RS04150 (WP_012729037.1, 367 aa)
- ProA, Gamma-glutamyl phosphate reductase (COG0014; EC 1.2.1.41): TOLA_RS04155 (WP_012729038.1, 419 aa)
- ProC, Pyrroline-5-carboxylate reductase (COG0345; EC 1.5.1.2): TOLA_RS04960 (WP_012729191.1, 274 aa)
Not found in this genome: OCDMu (COG2423)
